MapMan bin: RNA biosynthesis > RNA polymerase II-dependent transcription > transcription co-activation > MEDIATOR complex > head module > component MED6
Species: Trochodendron aralioides
Database: MapMan bin assignment (PLAZA 5.0)
Identifier: 15.3.4.4.1.1
Parent bin: RNA biosynthesis > RNA polymerase II-dependent transcription > transcription co-activation > MEDIATOR complex > head module

Genes assigned to this bin (4):
TAR623G1297 TAR623G1541 TAR624G0741 TAR636G3265
